Lacto-N-neotetraose biosynthesis in Cupriavidus cauae

Class: Glycan metabolism. Proteins placed by automatic annotation (unreviewed entries).

Other members. Genes: F1599_19070 (A0A5M8A9F0)
